Organism: Tistrella mobilis KA081020-065. Proteins placed by automatic annotation (unreviewed entries).

Sub-pathway: UMP from uracil
Step 1 of 1: uracil phosphoribosyltransferase (EC 2.4.2.9). Genes: upp (TMO_2796, I3TPE6)
  UMP + diphosphate = 5-phospho-alpha-D-ribose 1-diphosphate + uracil [RHEA:13017]

Pathway: UMP biosynthesis via salvage pathway (pyrimidine metabolism) in Tistrella mobilis KA081020-065.
